Glycerophospholipid metabolism in Streptomyces coelicolor A3 2
Subsystem of EMBL GEMs Streptomyces coelicolor A3 2, a genome-scale metabolic model of Streptomyces coelicolor A3 2. It holds 89 reactions and 26 genes.
The model file names no subsystems; reactions are grouped by the subsystem or pathway that their identifiers have in BiGG, VMH, KEGG or MetaCyc, so a group may be only a fragment of its pathway.

1. 2-acyl-glycerophospho-ethanolamine acyltransferase (n-C12:0) (2AGPEAT120)
   2-Acyl-sn-glycero-3-phosphoethanolamine (n-C12:0) + ATP + Dodecanoate (n-C12:0) => AMP + Phosphatidylethanolamine (didodecanoyl, n-C12:0) + Diphosphate  (cytosol)
   Genes: NP_630019.1 or NP_630633.1

2. 2-acyl-glycerophospho-ethanolamine acyltransferase (n-C14:0) (2AGPEAT140)
   2-Acyl-sn-glycero-3-phosphoethanolamine (n-C14:0) + ATP + Tetradecanoate (n-C14:0) => AMP + Phosphatidylethanolamine (ditetradecanoyl, n-C14:0) + Diphosphate  (cytosol)
   Genes: NP_630019.1 or NP_630633.1

3. 2-acyl-glycerophospho-ethanolamine acyltransferase (n-C14:1) (2AGPEAT141)
   2-Acyl-sn-glycero-3-phosphoethanolamine (n-C14:1) + ATP + Tetradecenoate (n-C14:1) => AMP + Phosphatidylethanolamine (ditetradec-7-enoyl, n-C14:1) + Diphosphate  (cytosol)
   Genes: NP_630019.1 or NP_630633.1

4. 2-acyl-glycerophospho-ethanolamine acyltransferase (n-C16:1) (2AGPEAT161)
   2-Acyl-sn-glycero-3-phosphoethanolamine (n-C16:1) + ATP + Hexadecenoate (n-C16:1) => AMP + Phosphatidylethanolamine (dihexadec-9enoyl, n-C16:1) + Diphosphate  (cytosol)
   Genes: NP_630019.1 or NP_630633.1

5. 2-acyl-glycerophospho-ethanolamine acyltransferase (n-C18:1) (2AGPEAT181)
   2-Acyl-sn-glycero-3-phosphoethanolamine (n-C18:1) + ATP + Octadecenoate (n-C18:1) => AMP + Phosphatidylethanolamine (dioctadec-11-enoyl, n-C18:1) + Diphosphate  (cytosol)
   Genes: NP_630019.1 or NP_630633.1

6. 2-acyl-glycerophospho-glycerol acyltransferase (n-C12:0) (2AGPGAT120)
   2-Acyl-sn-glycero-3-phosphoglycerol (n-C12:0) + ATP + Dodecanoate (n-C12:0) => AMP + Phosphatidylglycerol (didodecanoyl, n-C12:0) + Diphosphate  (cytosol)
   Genes: NP_630019.1 or NP_630633.1

7. 2-acyl-glycerophospho-glycerol acyltransferase (n-C14:0) (2AGPGAT140)
   2-Acyl-sn-glycero-3-phosphoglycerol (n-C14:0) + ATP + Tetradecanoate (n-C14:0) => AMP + Phosphatidylglycerol (ditetradecanoyl, n-C14:0) + Diphosphate  (cytosol)
   Genes: NP_630019.1 or NP_630633.1

8. 2-acyl-glycerophospho-glycerol acyltransferase (n-C14:1) (2AGPGAT141)
   2-Acyl-sn-glycero-3-phosphoglycerol (n-C14:1) + ATP + Tetradecenoate (n-C14:1) => AMP + Phosphatidylglycerol (ditetradec-7-enoyl, n-C14:1) + Diphosphate  (cytosol)
   Genes: NP_630019.1 or NP_630633.1

9. 2-acyl-glycerophospho-glycerol acyltransferase (n-C16:1) (2AGPGAT161)
   2-Acyl-sn-glycero-3-phosphoglycerol (n-C16:1) + ATP + Hexadecenoate (n-C16:1) => AMP + Phosphatidylglycerol (dihexadec-9-enoyl, n-C16:1) + Diphosphate  (cytosol)
   Genes: NP_630019.1 or NP_630633.1

10. 2-acyl-glycerophospho-glycerol acyltransferase (n-C18:1) (2AGPGAT181)
   2-Acyl-sn-glycero-3-phosphoglycerol (n-C18:1) + ATP + Octadecenoate (n-C18:1) => AMP + Phosphatidylglycerol (dioctadec-11-enoyl, n-C18:1) + Diphosphate  (cytosol)
   Genes: NP_630019.1 or NP_630633.1

11. Diacylglycerol kinase (n-C14:1) (DAGK141)
   1,2-Diacyl-sn-glycerol (ditetradec-7-enoyl, n-C14:1) + ATP => ADP + H+ + 1,2-ditetradec-7-enoyl-sn-glycerol 3-phosphate  (cytosol)
   Genes: NP_629387.1

12. CDP-diacylglycerol synthetase (n-C14:1) (DASYN141), EC 2.7.7.41
   CTP + H+ + 1,2-ditetradec-7-enoyl-sn-glycerol 3-phosphate => CDP-1,2-ditetradec-7-enoylglycerol + Diphosphate  (cytosol)

13. Phosphatidylglycerol synthase (n-C14:1) (PGSA141)
   CDP-1,2-ditetradec-7-enoylglycerol + Glycerol 3-phosphate => CMP + H+ + Phosphatidylglycerophosphate (ditetradec-7-enoyl, n-C14:1)  (cytosol)

14. Diacylglycerol kinase (n-C16:1) (DAGK161)
   1,2-Diacyl-sn-glycerol (dihexadec-9-enoyl, n-C16:1) + ATP => ADP + H+ + 1,2-dihexadec-9-enoyl-sn-glycerol 3-phosphate  (cytosol)
   Genes: NP_629387.1

15. Diacylglycerol kinase (n-C18:0) (DAGK180)
   1,2-Diacyl-sn-glycerol (dioctadecanoyl, n-C18:0) + ATP => ADP + H+ + 1,2-dioctadecanoyl-sn-glycerol 3-phosphate  (cytosol)
   Genes: NP_629387.1

16. CDP-diacylglycerol synthetase (n-C18:0) (DASYN180), EC 2.7.7.41
   CTP + H+ + 1,2-dioctadecanoyl-sn-glycerol 3-phosphate => CDP-1,2-dioctadecanoylglycerol + Diphosphate  (cytosol)

17. Phosphatidylserine syntase (n-C18:0) (PSSA180), EC 2.7.8.8
   CDP-1,2-dioctadecanoylglycerol + L-Serine => CMP + H+ + Phosphatidylserine (dioctadecanoyl, n-C18:0)  (cytosol)

18. Phosphatidylserine decarboxylase (n-C18:0) (PSD180), EC 4.1.1.65
   H+ + Phosphatidylserine (dioctadecanoyl, n-C18:0) => CO2 + Phosphatidylethanolamine (dioctadecanoyl, n-C18:0)  (cytosol)

19. Glycerophosphodiester phosphodiesterase (Glycerophosphoglycerol) (GPDDA4), EC 3.1.4.46
   Glycerophosphoglycerol + H2O => Glycerol + Glycerol 3-phosphate + H+  (cytosol)
   Genes: NP_626231.1 or NP_631593.1

20. Glycerol-3-phosphate acyltransferase (C12:0) (G3PAT120), EC 2.3.1.15
   Dodecanoyl-ACP (n-C12:0ACP) + Glycerol 3-phosphate => 1-dodecanoyl-sn-glycerol 3-phosphate + Acyl carrier protein  (cytosol)

21. 1-tetradecanoyl-sn-glycerol 3-phosphate O-acyltransferase (n-C12:0) (AGPAT120), EC 2.3.1.51
   1-dodecanoyl-sn-glycerol 3-phosphate + Dodecanoyl-ACP (n-C12:0ACP) => Acyl carrier protein + 1,2-didodecanoyl-sn-glycerol 3-phosphate  (cytosol)
   Genes: NP_625218.1

22. Phosphatidate phosphatase (n-C12:0) (PAPA120)
   H2O + 1,2-didodecanoyl-sn-glycerol 3-phosphate => 1,2-Diacyl-sn-glycerol (didodecanoyl, n-C12:0) + Phosphate  (cytosol)

23. Diacylglycerol kinase (n-C12:0) (DAGK120)
   1,2-Diacyl-sn-glycerol (didodecanoyl, n-C12:0) + ATP => ADP + H+ + 1,2-didodecanoyl-sn-glycerol 3-phosphate  (cytosol)
   Genes: NP_629387.1

24. Glycerol-3-phosphate acyltransferase (C14:0) (G3PAT140), EC 2.3.1.15
   Glycerol 3-phosphate + Myristoyl-ACP (n-C14:0ACP) => 1-tetradecanoyl-sn-glycerol 3-phosphate + Acyl carrier protein  (cytosol)

25. 1-tetradecanoyl-sn-glycerol 3-phosphate O-acyltransferase (n-C14:0) (AGPAT140), EC 2.3.1.51
   1-tetradecanoyl-sn-glycerol 3-phosphate + Myristoyl-ACP (n-C14:0ACP) => Acyl carrier protein + 1,2-ditetradecanoyl-sn-glycerol 3-phosphate  (cytosol)
   Genes: NP_625218.1

26. Phosphatidate phosphatase (n-C14:0) (PAPA140)
   H2O + 1,2-ditetradecanoyl-sn-glycerol 3-phosphate => 1,2-Diacyl-sn-glycerol (ditetradecanoyl, n-C14:0) + Phosphate  (cytosol)

27. Diacylglycerol kinase (n-C14:0) (DAGK140)
   1,2-Diacyl-sn-glycerol (ditetradecanoyl, n-C14:0) + ATP => ADP + H+ + 1,2-ditetradecanoyl-sn-glycerol 3-phosphate  (cytosol)
   Genes: NP_629387.1

28. Glycerol-3-phosphate acyltransferase (C14:1) (G3PAT141), EC 2.3.1.15
   Glycerol 3-phosphate + Cis-tetradec-7-enoyl-[acyl-carrier protein] (n-C14:1) => 1-tetradec-7-enoyl-sn-glycerol 3-phosphate + Acyl carrier protein  (cytosol)

29. 1-tetradec-7-enoyl-sn-glycerol 3-phosphate O-acyltransferase (n-C14:1) (AGPAT141), EC 2.3.1.51
   1-tetradec-7-enoyl-sn-glycerol 3-phosphate + Cis-tetradec-7-enoyl-[acyl-carrier protein] (n-C14:1) => Acyl carrier protein + 1,2-ditetradec-7-enoyl-sn-glycerol 3-phosphate  (cytosol)
   Genes: NP_625218.1

30. Glycerol-3-phosphate acyltransferase (C16:0) (G3PAT160), EC 2.3.1.15
   Glycerol 3-phosphate + Palmitoyl-ACP (n-C16:0ACP) => 1-hexadecanoyl-sn-glycerol 3-phosphate + Acyl carrier protein  (cytosol)

31. 1-hexadecanoyl-sn-glycerol 3-phosphate O-acyltransferase (n-C16:0) (AGPAT160), EC 2.3.1.51
   1-hexadecanoyl-sn-glycerol 3-phosphate + Palmitoyl-ACP (n-C16:0ACP) => Acyl carrier protein + 1,2-dihexadecanoyl-sn-glycerol 3-phosphate  (cytosol)
   Genes: NP_625218.1 or NP_625516.1 or NP_639855.1

32. CDP-diacylglycerol synthetase (n-C16:0) (DASYN160), EC 2.7.7.41
   CTP + H+ + 1,2-dihexadecanoyl-sn-glycerol 3-phosphate => CDP-1,2-dihexadecanoylglycerol + Diphosphate  (cytosol)
   Genes: NP_629762.1

33. CDPPT160
   CDP-1,2-dihexadecanoylglycerol + Myo-Inositol => CMP + H+ + Phosphatidyl 1D myo inositol  (cytosol)
   Genes: NP_625806.1

34. Phosphatidylglycerol synthase (n-C16:0) (PGSA160), EC 2.7.8.5
   CDP-1,2-dihexadecanoylglycerol + Glycerol 3-phosphate => CMP + H+ + Phosphatidylglycerophosphate (dihexadecanoyl, n-C16:0)  (cytosol)
   Genes: NP_625672.1 or NP_629878.1

35. Phosphatidylserine syntase (n-C16:0) (PSSA160), EC 2.7.8.8
   CDP-1,2-dihexadecanoylglycerol + L-Serine => CMP + H+ + Phosphatidylserine (dihexadecanoyl, n-C16:0)  (cytosol)

36. Phosphatidylserine decarboxylase (n-C16:0) (PSD160), EC 4.1.1.65
   H+ + Phosphatidylserine (dihexadecanoyl, n-C16:0) => CO2 + Phosphatidylethanolamine (dihexadecanoyl, n-C16:0)  (cytosol)

37. Phosphatidate phosphatase (n-C16:0) (PAPA160), EC 3.1.3.4
   H2O + 1,2-dihexadecanoyl-sn-glycerol 3-phosphate => 1,2-Diacyl-sn-glycerol (dihexadecanoyl, n-C16:0) + Phosphate  (cytosol)
   Genes: NP_733712.1

38. Diacylglycerol kinase (n-C16:0) (DAGK160), EC 2.7.1.107
   1,2-Diacyl-sn-glycerol (dihexadecanoyl, n-C16:0) + ATP => ADP + H+ + 1,2-dihexadecanoyl-sn-glycerol 3-phosphate  (cytosol)
   Genes: NP_629387.1 or NP_629618.1

39. Glycerol-3-phosphate acyltransferase (C16:1) (G3PAT161), EC 2.3.1.15
   Glycerol 3-phosphate + Cis-hexadec-9-enoyl-[acyl-carrier protein] (n-C16:1) => 1-hexadec-9-enoyl-sn-glycerol 3-phosphate + Acyl carrier protein  (cytosol)

40. 1-hexadec-7-enoyl-sn-glycerol 3-phosphate O-acyltransferase (n-C16:1) (AGPAT161), EC 2.3.1.51
   1-hexadec-9-enoyl-sn-glycerol 3-phosphate + Cis-hexadec-9-enoyl-[acyl-carrier protein] (n-C16:1) => Acyl carrier protein + 1,2-dihexadec-9-enoyl-sn-glycerol 3-phosphate  (cytosol)
   Genes: NP_625218.1

41. Glycerol-3-phosphate acyltransferase (C18:0) (G3PAT180), EC 2.3.1.15
   Glycerol 3-phosphate + Octadecanoyl-ACP (n-C18:0ACP) => 1-octadecanoyl-sn-glycerol 3-phosphate + Acyl carrier protein  (cytosol)

42. 1-octadecanoyl-sn-glycerol 3-phosphate O-acyltransferase (n-C18:0) (AGPAT180), EC 2.3.1.51
   1-octadecanoyl-sn-glycerol 3-phosphate + Octadecanoyl-ACP (n-C18:0ACP) => Acyl carrier protein + 1,2-dioctadecanoyl-sn-glycerol 3-phosphate  (cytosol)
   Genes: NP_625218.1

43. Glycerol-3-phosphate acyltransferase (C18:1) (G3PAT181), EC 2.3.1.15
   Glycerol 3-phosphate + Cis-octadec-11-enoyl-[acyl-carrier protein] (n-C18:1) => 1-octadec-11-enoyl-sn-glycerol 3-phosphate + Acyl carrier protein  (cytosol)

44. 1-octadec-7-enoyl-sn-glycerol 3-phosphate O-acyltransferase (n-C18:1) (AGPAT181), EC 2.3.1.51
   1-octadec-11-enoyl-sn-glycerol 3-phosphate + Cis-octadec-11-enoyl-[acyl-carrier protein] (n-C18:1) => Acyl carrier protein + 1,2-dioctadec-11-enoyl-sn-glycerol 3-phosphate  (cytosol)
   Genes: NP_625218.1

45. Phosphatidate phosphatase (n-C18:1) (PAPA181)
   H2O + 1,2-dioctadec-11-enoyl-sn-glycerol 3-phosphate => 1,2-Diacyl-sn-glycerol (dioctadec-11-enoyl, n-C18:1) + Phosphate  (cytosol)

46. Diacylglycerol kinase (n-C18:1) (DAGK181)
   1,2-Diacyl-sn-glycerol (dioctadec-11-enoyl, n-C18:1) + ATP => ADP + H+ + 1,2-dioctadec-11-enoyl-sn-glycerol 3-phosphate  (cytosol)
   Genes: NP_629387.1

47. Glycerol-3-phosphate dehydrogenase (NAD) (G3PD1), EC 1.1.1.94
   Glycerol 3-phosphate + Nicotinamide adenine dinucleotide <=> Dihydroxyacetone phosphate + H+ + Nicotinamide adenine dinucleotide - reduced  (cytosol)
   Genes: NP_624979.1 or NP_628932.1 or NP_629694.1 or NP_631070.1 or NP_639735.1

48. Glycerol-3-phosphate dehydrogenase (NADP) (G3PD2_1), EC 1.1.1.94
   Dihydroxyacetone phosphate + H+ + Nicotinamide adenine dinucleotide phosphate - reduced => Glycerol 3-phosphate + Nicotinamide adenine dinucleotide phosphate  (cytosol)
   Genes: NP_639732.1

49. Lysophospholipase L2 (2-acylglycerophosphoethanolamine, n-C16:0) (LPLIPAL2E160), EC 3.1.1.5
   2-Acyl-sn-glycero-3-phosphoethanolamine (n-C16:0) + H2O => Sn-Glycero-3-phosphoethanolamine + H+ + Hexadecanoate (n-C16:0)  (cytosol)
   Genes: NP_631032.1

50. Glycerophosphodiester phosphodiesterase (Glycerophosphoethanolamine) (GPDDA2), EC 3.1.4.46
   Sn-Glycero-3-phosphoethanolamine + H2O => Ethanolamine + Glycerol 3-phosphate + H+  (cytosol)
   Genes: NP_625701.1 or NP_626231.1 or NP_628159.1 or NP_629791.1 or NP_631593.1 or NP_733538.1

51. 2-acyl-glycerophospho-ethanolamine acyltransferase (n-C16:0) (2AGPEAT160), EC 2.3.1.40
   2-Acyl-sn-glycero-3-phosphoethanolamine (n-C16:0) + ATP + Hexadecanoate (n-C16:0) => AMP + Phosphatidylethanolamine (dihexadecanoyl, n-C16:0) + Diphosphate  (cytosol)
   Genes: NP_630019.1 or NP_630633.1

52. 2-acyl-glycerophospho-glycerol acyltransferase (n-C16:0) (2AGPGAT160)
   2-Acyl-sn-glycero-3-phosphoglycerol (n-C16:0) + ATP + Hexadecanoate (n-C16:0) => AMP + Phosphatidylglycerol (dihexadecanoyl, n-C16:0) + Diphosphate  (cytosol)
   Genes: NP_630019.1 or NP_630633.1

53. Lysophospholipase L2 (2-acylglycerophosphoethanolamine, n-C18:0) (LPLIPAL2E180), EC 3.1.1.5
   2-Acyl-sn-glycero-3-phosphoethanolamine (n-C18:0) + H2O => Sn-Glycero-3-phosphoethanolamine + H+ + Octadecanoate (n-C18:0)  (cytosol)
   Genes: NP_631032.1

54. 2-acyl-glycerophospho-ethanolamine acyltransferase (n-C18:0) (2AGPEAT180), EC 2.3.1.40
   2-Acyl-sn-glycero-3-phosphoethanolamine (n-C18:0) + ATP + Octadecanoate (n-C18:0) => AMP + Phosphatidylethanolamine (dioctadecanoyl, n-C18:0) + Diphosphate  (cytosol)
   Genes: NP_630019.1 or NP_630633.1

55. 2-acyl-glycerophospho-glycerol acyltransferase (n-C18:0) (2AGPGAT180)
   2-Acyl-sn-glycero-3-phosphoglycerol (n-C18:0) + ATP + Octadecanoate (n-C18:0) => AMP + Phosphatidylglycerol (dioctadecanoyl, n-C18:0) + Diphosphate  (cytosol)
   Genes: NP_630019.1 or NP_630633.1

56. Phosphatidate phosphatase (periplasmic, n-C16:1) (PAPA161pp)
   H2O + 1,2-dihexadec-9-enoyl-sn-glycerol 3-phosphate => 1,2-Diacyl-sn-glycerol (dihexadec-9-enoyl, n-C16:1) + Phosphate  (periplasm)

57. Phosphatidate phosphatase (periplasmic, n-C18:0) (PAPA180pp)
   H2O + 1,2-dioctadecanoyl-sn-glycerol 3-phosphate => 1,2-Diacyl-sn-glycerol (dioctadecanoyl, n-C18:0) + Phosphate  (periplasm)

58. Phosphatidylglycerol phosphate phosphatase (periplasm, n-C14:1) (PGPP141pp)
   H2O + Phosphatidylglycerophosphate (ditetradec-7-enoyl, n-C14:1) => Phosphatidylglycerol (ditetradec-7-enoyl, n-C14:1) + Phosphate  (periplasm)

59. Cardiolipin synthase (periplasmic, n-C14:1) (CLPNS141pp)
   2 Phosphatidylglycerol (ditetradec-7-enoyl, n-C14:1) <=> Cardiolipin (tetratetradec-7-enoyl, n-C14:1) + Glycerol  (periplasm)
   Genes: NP_631142.1

60. Cardiolipin hydrolase (periplasm, n-C14:1) (CLPNH141pp)
   Cardiolipin (tetratetradec-7-enoyl, n-C14:1) + H2O => H+ + 1,2-ditetradec-7-enoyl-sn-glycerol 3-phosphate + Phosphatidylglycerol (ditetradec-7-enoyl, n-C14:1)  (periplasm)

61. Phosphatidate phosphatase (periplasmic, n-C14:1) (PAPA141pp)
   H2O + 1,2-ditetradec-7-enoyl-sn-glycerol 3-phosphate => 1,2-Diacyl-sn-glycerol (ditetradec-7-enoyl, n-C14:1) + Phosphate  (periplasm)

62. Phospholipase A2 (phosphatidate, n-C14:1) (periplasm) (PLIPA2A141pp), EC 3.1.1.4
   H2O + 1,2-ditetradec-7-enoyl-sn-glycerol 3-phosphate => 1-tetradec-7-enoyl-sn-glycerol 3-phosphate + H+ + Tetradecenoate (n-C14:1)  (periplasm)

63. Lysophospholipase L1 (2-acylglycerophosphotidate, n-C14:1) (periplasm) (LPLIPAL1A141pp), EC 3.1.1.5
   1-tetradec-7-enoyl-sn-glycerol 3-phosphate + H2O => Glycerol 3-phosphate + H+ + Tetradecenoate (n-C14:1)  (periplasm)

64. Phospholipase A1 (phosphatidylglycerol, n-C14:1) (periplasm) (PLIPA1G141pp)
   H2O + Phosphatidylglycerol (ditetradec-7-enoyl, n-C14:1) => 2-Acyl-sn-glycero-3-phosphoglycerol (n-C14:1) + H+ + Tetradecenoate (n-C14:1)  (periplasm)

65. Cardiolipin synthase (periplasmic, n-C16:0) (CLPNS160pp)
   2 Phosphatidylglycerol (dihexadecanoyl, n-C16:0) <=> Cardiolipin (tetrahexadecanoyl, n-C16:0) + Glycerol  (periplasm)
   Genes: NP_631142.1

66. Cardiolipin hydrolase (periplasm, n-C16:0) (CLPNH160pp)
   Cardiolipin (tetrahexadecanoyl, n-C16:0) + H2O => H+ + 1,2-dihexadecanoyl-sn-glycerol 3-phosphate + Phosphatidylglycerol (dihexadecanoyl, n-C16:0)  (periplasm)

67. Phosphatidate phosphatase (periplasmic, n-C16:0) (PAPA160pp), EC 3.1.3.4
   H2O + 1,2-dihexadecanoyl-sn-glycerol 3-phosphate => 1,2-Diacyl-sn-glycerol (dihexadecanoyl, n-C16:0) + Phosphate  (periplasm)

68. Phospholipase A1 (phosphatidylglycerol, n-C16:0) (periplasm) (PLIPA1G160pp)
   H2O + Phosphatidylglycerol (dihexadecanoyl, n-C16:0) => 2-Acyl-sn-glycero-3-phosphoglycerol (n-C16:0) + H+ + Hexadecanoate (n-C16:0)  (periplasm)

69. Phosphatidylglycerol phosphate phosphatase (periplasm, n-C16:0) (PGPP160pp), EC 3.1.3.27
   H2O + Phosphatidylglycerophosphate (dihexadecanoyl, n-C16:0) => Phosphatidylglycerol (dihexadecanoyl, n-C16:0) + Phosphate  (periplasm)

70. Phospholipase A1 (phosphatidylethanolamine, n-C12:0) (periplasm) (PLIPA1E120pp)
   H2O + Phosphatidylethanolamine (didodecanoyl, n-C12:0) => 2-Acyl-sn-glycero-3-phosphoethanolamine (n-C12:0) + Dodecanoate (n-C12:0) + H+  (periplasm)

71. Phospholipase A1 (phosphatidylethanolamine, n-C14:0) (periplasm) (PLIPA1E140pp)
   H2O + Phosphatidylethanolamine (ditetradecanoyl, n-C14:0) => 2-Acyl-sn-glycero-3-phosphoethanolamine (n-C14:0) + H+ + Tetradecanoate (n-C14:0)  (periplasm)

72. Phospholipase A1 (phosphatidylethanolamine, n-C14:1) (periplasm) (PLIPA1E141pp)
   H2O + Phosphatidylethanolamine (ditetradec-7-enoyl, n-C14:1) => 2-Acyl-sn-glycero-3-phosphoethanolamine (n-C14:1) + H+ + Tetradecenoate (n-C14:1)  (periplasm)

73. Phospholipase A1 (phosphatidylethanolamine, n-C16:0) (periplasm) (PLIPA1E160pp), EC 3.1.1.32
   H2O + Phosphatidylethanolamine (dihexadecanoyl, n-C16:0) => 2-Acyl-sn-glycero-3-phosphoethanolamine (n-C16:0) + H+ + Hexadecanoate (n-C16:0)  (periplasm)

74. Phospholipase A1 (phosphatidylethanolamine, n-C16:1) (periplasm) (PLIPA1E161pp)
   H2O + Phosphatidylethanolamine (dihexadec-9enoyl, n-C16:1) => 2-Acyl-sn-glycero-3-phosphoethanolamine (n-C16:1) + H+ + Hexadecenoate (n-C16:1)  (periplasm)

75. Phospholipase A1 (phosphatidylethanolamine, n-C18:0) (periplasm) (PLIPA1E180pp), EC 3.1.1.32
   H2O + Phosphatidylethanolamine (dioctadecanoyl, n-C18:0) => 2-Acyl-sn-glycero-3-phosphoethanolamine (n-C18:0) + H+ + Octadecanoate (n-C18:0)  (periplasm)

76. Phospholipase A1 (phosphatidylethanolamine, n-C18:1) (periplasm) (PLIPA1E181pp)
   H2O + Phosphatidylethanolamine (dioctadec-11-enoyl, n-C18:1) => 2-Acyl-sn-glycero-3-phosphoethanolamine (n-C18:1) + H+ + Octadecenoate (n-C18:1)  (periplasm)

77. Phospholipase A1 (phosphatidylglycerol, n-C12:0) (periplasm) (PLIPA1G120pp)
   H2O + Phosphatidylglycerol (didodecanoyl, n-C12:0) => 2-Acyl-sn-glycero-3-phosphoglycerol (n-C12:0) + Dodecanoate (n-C12:0) + H+  (periplasm)

78. Phospholipase A1 (phosphatidylglycerol, n-C14:0) (periplasm) (PLIPA1G140pp)
   H2O + Phosphatidylglycerol (ditetradecanoyl, n-C14:0) => 2-Acyl-sn-glycero-3-phosphoglycerol (n-C14:0) + H+ + Tetradecanoate (n-C14:0)  (periplasm)

79. Phospholipase A1 (phosphatidylglycerol, n-C16:1) (periplasm) (PLIPA1G161pp)
   H2O + Phosphatidylglycerol (dihexadec-9-enoyl, n-C16:1) => 2-Acyl-sn-glycero-3-phosphoglycerol (n-C16:1) + H+ + Hexadecenoate (n-C16:1)  (periplasm)

80. Phospholipase A1 (phosphatidylglycerol, n-C18:0) (periplasm) (PLIPA1G180pp)
   H2O + Phosphatidylglycerol (dioctadecanoyl, n-C18:0) => 2-Acyl-sn-glycero-3-phosphoglycerol (n-C18:0) + H+ + Octadecanoate (n-C18:0)  (periplasm)

81. Phospholipase A1 (phosphatidylglycerol, n-C18:1) (periplasm) (PLIPA1G181pp)
   H2O + Phosphatidylglycerol (dioctadec-11-enoyl, n-C18:1) => 2-Acyl-sn-glycero-3-phosphoglycerol (n-C18:1) + H+ + Octadecenoate (n-C18:1)  (periplasm)

82. Phospholipase A2 (phosphatidate, n-C12:0) (periplasm) (PLIPA2A120pp), EC 3.1.1.4
   H2O + 1,2-didodecanoyl-sn-glycerol 3-phosphate => 1-dodecanoyl-sn-glycerol 3-phosphate + Dodecanoate (n-C12:0) + H+  (periplasm)

83. Lysophospholipase L1 (2-acylglycerophosphotidate, n-C12:0) (periplasm) (LPLIPAL1A120pp), EC 3.1.1.5
   1-dodecanoyl-sn-glycerol 3-phosphate + H2O => Dodecanoate (n-C12:0) + Glycerol 3-phosphate + H+  (periplasm)

84. Phospholipase A2 (phosphatidate, n-C14:0) (periplasm) (PLIPA2A140pp), EC 3.1.1.4
   H2O + 1,2-ditetradecanoyl-sn-glycerol 3-phosphate => 1-tetradecanoyl-sn-glycerol 3-phosphate + H+ + Tetradecanoate (n-C14:0)  (periplasm)

85. Lysophospholipase L1 (2-acylglycerophosphotidate, n-C14:0) (periplasm) (LPLIPAL1A140pp), EC 3.1.1.5
   1-tetradecanoyl-sn-glycerol 3-phosphate + H2O => Glycerol 3-phosphate + H+ + Tetradecanoate (n-C14:0)  (periplasm)

86. Phospholipase A2 (phosphatidate, n-C16:1) (periplasm) (PLIPA2A161pp)
   H2O + 1,2-dihexadec-9-enoyl-sn-glycerol 3-phosphate => 1-hexadec-9-enoyl-sn-glycerol 3-phosphate + H+ + Hexadecenoate (n-C16:1)  (periplasm)

87. Lysophospholipase L1 (2-acylglycerophosphotidate, n-C16:1) (periplasm) (LPLIPAL1A161pp)
   1-hexadec-9-enoyl-sn-glycerol 3-phosphate + H2O => Glycerol 3-phosphate + H+ + Hexadecenoate (n-C16:1)  (periplasm)

88. Phospholipase A2 (phosphatidate, n-C18:1) (periplasm) (PLIPA2A181pp)
   H2O + 1,2-dioctadec-11-enoyl-sn-glycerol 3-phosphate => 1-octadec-11-enoyl-sn-glycerol 3-phosphate + H+ + Octadecenoate (n-C18:1)  (periplasm)

89. Lysophospholipase L1 (2-acylglycerophosphotidate, n-C18:1) (periplasm) (LPLIPAL1A181pp)
   1-octadec-11-enoyl-sn-glycerol 3-phosphate + H2O => Glycerol 3-phosphate + H+ + Octadecenoate (n-C18:1)  (periplasm)